Glutamicibacter_sp__S15_bc15__testmultiplegenomes_RAST_fbamodel_SEED_model (TheMEMOLab/SalmonMicrobialGenomeAtlas_SMGA): Reactions with no subsystem (part 3 of 3)
Organism: Glutamicibacter sp.
215 reactions and 260 genes.

reaction | equation | compartment | EC | gene rule | PMID
rxn01133_c0: Acetyl-CoA:maltose O-acetyltransferase | Acetyl-CoA + Maltose → CoA + Acetyl-maltose | cytosol_0 | 2.3.1.79 | Glutamicibacter_sp._S15_bc15__testmultiplegenomes.RAST.CDS.2316 or Glutamicibacter_sp._S15_bc15__testmultiplegenomes.RAST.CDS.2234 | -
rxn12643_c0: aminopeptidase | H2O + Ala-Leu → L-Alanine + L-Leucine | cytosol_0 | 3.4.13.18 | (Glutamicibacter_sp._S15_bc15__testmultiplegenomes.RAST.CDS.2935 or Glutamicibacter_sp._S15_bc15__testmultiplegenomes.RAST.CDS.1568 or Glutamicibacter_sp._S15_bc15__testmultiplegenomes.RAST.CDS.3211) or (Glutamicibacter_sp._S15_bc15__testmultiplegenomes.RAST.CDS.2340 or Glutamicibacter_sp._S15_bc15__testmultiplegenomes.RAST.CDS.2732 or Glutamicibacter_sp._S15_bc15__testmultiplegenomes.RAST.CDS.2341) or (Glutamicibacter_sp._S15_bc15__testmultiplegenomes.RAST.CDS.2914 or Glutamicibacter_sp._S15_bc15__testmultiplegenomes.RAST.CDS.2915) | -
rxn05251_c0: FACOAL170(anteiso) | ATP + CoA + fa12 → PPi + AMP + fa12coa | cytosol_0 | 6.2.1.3 | Glutamicibacter_sp._S15_bc15__testmultiplegenomes.RAST.CDS.979 or Glutamicibacter_sp._S15_bc15__testmultiplegenomes.RAST.CDS.1317 or Glutamicibacter_sp._S15_bc15__testmultiplegenomes.RAST.CDS.931 or Glutamicibacter_sp._S15_bc15__testmultiplegenomes.RAST.CDS.3105 or Glutamicibacter_sp._S15_bc15__testmultiplegenomes.RAST.CDS.1863 or Glutamicibacter_sp._S15_bc15__testmultiplegenomes.RAST.CDS.343 or Glutamicibacter_sp._S15_bc15__testmultiplegenomes.RAST.CDS.3869 or Glutamicibacter_sp._S15_bc15__testmultiplegenomes.RAST.CDS.3784 | -
rxn13782_c0: Protein biosynthesis | → Protein biosynthesis | cytosol_0 | - | (Glutamicibacter_sp._S15_bc15__testmultiplegenomes.RAST.CDS.2698 and Glutamicibacter_sp._S15_bc15__testmultiplegenomes.RAST.CDS.3220 and Glutamicibacter_sp._S15_bc15__testmultiplegenomes.RAST.CDS.577 and Glutamicibacter_sp._S15_bc15__testmultiplegenomes.RAST.CDS.2144 and Glutamicibacter_sp._S15_bc15__testmultiplegenomes.RAST.CDS.2184 and Glutamicibacter_sp._S15_bc15__testmultiplegenomes.RAST.CDS.1402 and Glutamicibacter_sp._S15_bc15__testmultiplegenomes.RAST.CDS.2564 and Glutamicibacter_sp._S15_bc15__testmultiplegenomes.RAST.CDS.3229 and Glutamicibacter_sp._S15_bc15__testmultiplegenomes.RAST.CDS.3224 and Glutamicibacter_sp._S15_bc15__testmultiplegenomes.RAST.CDS.467 and Glutamicibacter_sp._S15_bc15__testmultiplegenomes.RAST.CDS.2852 and Glutamicibacter_sp._S15_bc15__testmultiplegenomes.RAST.CDS.3469 and Glutamicibacter_sp._S15_bc15__testmultiplegenomes.RAST.CDS.3243 and (Glutamicibacter_sp._S15_bc15__testmultiplegenomes.RAST.CDS.2244 or Glutamicibacter_sp._S15_bc15__testmultiplegenomes.RAST.CDS.2245) and Glutamicibacter_sp._S15_bc15__testmultiplegenomes.RAST.CDS.2337 and (Glutamicibacter_sp._S15_bc15__testmultiplegenomes.RAST.CDS.3757 or Glutamicibacter_sp._S15_bc15__testmultiplegenomes.RAST.CDS.3209) and Glutamicibacter_sp._S15_bc15__testmultiplegenomes.RAST.CDS.2150 and Glutamicibacter_sp._S15_bc15__testmultiplegenomes.RAST.CDS.2569 and Glutamicibacter_sp._S15_bc15__testmultiplegenomes.RAST.CDS.1775 and Glutamicibacter_sp._S15_bc15__testmultiplegenomes.RAST.CDS.511 and Glutamicibacter_sp._S15_bc15__testmultiplegenomes.RAST.CDS.1774 and Glutamicibacter_sp._S15_bc15__testmultiplegenomes.RAST.CDS.1781 and Glutamicibacter_sp._S15_bc15__testmultiplegenomes.RAST.CDS.3470 and Glutamicibacter_sp._S15_bc15__testmultiplegenomes.RAST.CDS.3238 and Glutamicibacter_sp._S15_bc15__testmultiplegenomes.RAST.CDS.3204 and Glutamicibacter_sp._S15_bc15__testmultiplegenomes.RAST.CDS.3200 and Glutamicibacter_sp._S15_bc15__testmultiplegenomes.RAST.CDS.1404 and Glutamicibacter_sp._S15_bc15__testmultiplegenomes.RAST.CDS.469 and Glutamicibacter_sp._S15_bc15__testmultiplegenomes.RAST.CDS.3232 and Glutamicibacter_sp._S15_bc15__testmultiplegenomes.RAST.CDS.3239 and Glutamicibacter_sp._S15_bc15__testmultiplegenomes.RAST.CDS.3234 and Glutamicibacter_sp._S15_bc15__testmultiplegenomes.RAST.CDS.3468 and Glutamicibacter_sp._S15_bc15__testmultiplegenomes.RAST.CDS.1657 and Glutamicibacter_sp._S15_bc15__testmultiplegenomes.RAST.CDS.3222 and Glutamicibacter_sp._S15_bc15__testmultiplegenomes.RAST.CDS.3231 and Glutamicibacter_sp._S15_bc15__testmultiplegenomes.RAST.CDS.2454 and Glutamicibacter_sp._S15_bc15__testmultiplegenomes.RAST.CDS.2722 and Glutamicibacter_sp._S15_bc15__testmultiplegenomes.RAST.CDS.3207 and Glutamicibacter_sp._S15_bc15__testmultiplegenomes.RAST.CDS.3230 and Glutamicibacter_sp._S15_bc15__testmultiplegenomes.RAST.CDS.3208 and Glutamicibacter_sp._S15_bc15__testmultiplegenomes.RAST.CDS.3223 and (Glutamicibacter_sp._S15_bc15__testmultiplegenomes.RAST.CDS.2494 or Glutamicibacter_sp._S15_bc15__testmultiplegenomes.RAST.CDS.2493) and Glutamicibacter_sp._S15_bc15__testmultiplegenomes.RAST.CDS.2570 and Glutamicibacter_sp._S15_bc15__testmultiplegenomes.RAST.CDS.2249 and Glutamicibacter_sp._S15_bc15__testmultiplegenomes.RAST.CDS.3217 and (Glutamicibacter_sp._S15_bc15__testmultiplegenomes.RAST.CDS.2594 or Glutamicibacter_sp._S15_bc15__testmultiplegenomes.RAST.CDS.2593) and Glutamicibacter_sp._S15_bc15__testmultiplegenomes.RAST.CDS.1585 and Glutamicibacter_sp._S15_bc15__testmultiplegenomes.RAST.CDS.3233 and Glutamicibacter_sp._S15_bc15__testmultiplegenomes.RAST.CDS.3244 and Glutamicibacter_sp._S15_bc15__testmultiplegenomes.RAST.CDS.607 and Glutamicibacter_sp._S15_bc15__testmultiplegenomes.RAST.CDS.2682 and Glutamicibacter_sp._S15_bc15__testmultiplegenomes.RAST.CDS.1403 and Glutamicibacter_sp._S15_bc15__testmultiplegenomes.RAST.CDS.3218 and Glutamicibacter_sp._S15_bc15__testmultiplegenomes.RAST.CDS.2681 and Glutamicibacter_sp._S15_bc15__testmultiplegenomes.RAST.CDS.466 and Glutamicibacter_sp._S15_bc15__testmultiplegenomes.RAST.CDS.3235 and (Glutamicibacter_sp._S15_bc15__testmultiplegenomes.RAST.CDS.1779 or Glutamicibacter_sp._S15_bc15__testmultiplegenomes.RAST.CDS.1780) and Glutamicibacter_sp._S15_bc15__testmultiplegenomes.RAST.CDS.3237 and Glutamicibacter_sp._S15_bc15__testmultiplegenomes.RAST.CDS.1810 and Glutamicibacter_sp._S15_bc15__testmultiplegenomes.RAST.CDS.3219 and Glutamicibacter_sp._S15_bc15__testmultiplegenomes.RAST.CDS.3236 and Glutamicibacter_sp._S15_bc15__testmultiplegenomes.RAST.CDS.1253 and Glutamicibacter_sp._S15_bc15__testmultiplegenomes.RAST.CDS.1926 and Glutamicibacter_sp._S15_bc15__testmultiplegenomes.RAST.CDS.3251 and (Glutamicibacter_sp._S15_bc15__testmultiplegenomes.RAST.CDS.3215 or Glutamicibacter_sp._S15_bc15__testmultiplegenomes.RAST.CDS.3216) and Glutamicibacter_sp._S15_bc15__testmultiplegenomes.RAST.CDS.3253 and Glutamicibacter_sp._S15_bc15__testmultiplegenomes.RAST.CDS.2460 and Glutamicibacter_sp._S15_bc15__testmultiplegenomes.RAST.CDS.3199 and (Glutamicibacter_sp._S15_bc15__testmultiplegenomes.RAST.CDS.1064 or Glutamicibacter_sp._S15_bc15__testmultiplegenomes.RAST.CDS.1063) and Glutamicibacter_sp._S15_bc15__testmultiplegenomes.RAST.CDS.3221) or (Glutamicibacter_sp._S15_bc15__testmultiplegenomes.RAST.CDS.588 or Glutamicibacter_sp._S15_bc15__testmultiplegenomes.RAST.CDS.589) or Glutamicibacter_sp._S15_bc15__testmultiplegenomes.RAST.CDS.1342 or Glutamicibacter_sp._S15_bc15__testmultiplegenomes.RAST.CDS.3254 | -
rxn08442_c0: fatty-acid-CoA thioesterase (tetradecenoate) | H2O + Tetradecenoyl-CoA → CoA + 2 H+ + tetradecenoate | cytosol_0 | - | Glutamicibacter_sp._S15_bc15__testmultiplegenomes.RAST.CDS.2736 or Glutamicibacter_sp._S15_bc15__testmultiplegenomes.RAST.CDS.1716 | -
rxn09176_c0: polyphosphate kinase | ATP + Phosphate ⇌ ADP + PPi | cytosol_0 | 2.7.4.1 | Glutamicibacter_sp._S15_bc15__testmultiplegenomes.RAST.CDS.3269 | -
rxn03269_c0: dTDP-6-deoxy-L-mannose:NADP+ 4-oxidoreductase | NADP + GDP-L-rhamnose ⇌ NADPH + H+ + GDP-4-oxo-L-rhamnose | cytosol_0 | 1.1.1.133 | Glutamicibacter_sp._S15_bc15__testmultiplegenomes.RAST.CDS.2104 | -
rxn08310_c0: CDP-diacylglycerol synthetase (n-C16:1) | CTP + 1,2-dihexadec-9-enoyl-sn-glycerol 3-phosphate → PPi + H+ + CDP-1,2-dihexadec-9-enoylglycerol | cytosol_0 | 2.7.7.41 | Glutamicibacter_sp._S15_bc15__testmultiplegenomes.RAST.CDS.1589 | -
rxn10224_c0: anteisopentadecanoyl-phosphatidate cytidylyltransferase | CTP + 1,2-dianteisopentadecanoyl-sn-glycerol 3-phosphate → PPi + H+ + CDP-1,2-dianteisopentadecanoylglycerol | cytosol_0 | 2.7.7.41 | Glutamicibacter_sp._S15_bc15__testmultiplegenomes.RAST.CDS.1589 | -
rxn08073_c0: N-Acetyl-D-glucosamine(anhydrous)N-Acetylmuramyl-tripeptide amidase | H2O + N-Acetyl-D-glucosamine(anhydrous)N-Acetylmuramyl-tripeptide ⇌ L-alanine-D-glutamate-meso-2,6-diaminoheptanedioate + N-Acetyl-D-glucosamine(anhydrous)N-Acetylmuramic acid | cytosol_0 | - | Glutamicibacter_sp._S15_bc15__testmultiplegenomes.RAST.CDS.2189 | -
rxn08123_c0: anhydrous-N-Acetylmuramyl-tripeptide amidase | H2O + 1,6-anhydrous-N-Acetylmuramyl-tripeptide ⇌ L-alanine-D-glutamate-meso-2,6-diaminoheptanedioate + 1,6-anhydrous-N-Acetylmuramate | cytosol_0 | - | Glutamicibacter_sp._S15_bc15__testmultiplegenomes.RAST.CDS.2189 | -
rxn08124_c0: anhydrous-N-Acetylmuramyl-tetrapeptide amidase | H2O + 1,6-anhydrous-N-Acetylmuramyl-tetrapeptide ⇌ L-alanine-D-glutamate-meso-2,6-diaminoheptanedioate-D-alanine + 1,6-anhydrous-N-Acetylmuramate | cytosol_0 | - | Glutamicibacter_sp._S15_bc15__testmultiplegenomes.RAST.CDS.2189 | -
rxn08847_c0: Lysophospholipase L2 (2-acylglycerophosphoglycerol, n-C14:1) | H2O + 2-Acyl-sn-glycero-3-phosphoglycerol tetradec-7-enoyl → H+ + Glycerophosphoglycerol + tetradecenoate | cytosol_0 | 3.1.1.5 | Glutamicibacter_sp._S15_bc15__testmultiplegenomes.RAST.CDS.2433 or Glutamicibacter_sp._S15_bc15__testmultiplegenomes.RAST.CDS.804 or Glutamicibacter_sp._S15_bc15__testmultiplegenomes.RAST.CDS.864 | -
rxn05557_c0: iron (III) dicitrate transport via ABC system | H2O [cytosol_0] + ATP [cytosol_0] + 2 Citrate [extracellular_0] + fe3 [extracellular_0] → ADP [cytosol_0] + Phosphate [cytosol_0] + H+ [cytosol_0] + 2 Citrate [cytosol_0] + fe3 [cytosol_0] | several | - | Glutamicibacter_sp._S15_bc15__testmultiplegenomes.RAST.CDS.2238 or Glutamicibacter_sp._S15_bc15__testmultiplegenomes.RAST.CDS.2239 | -
rxn08380_c0: 1-Deoxy-D-xylulose kinase | ATP + 1-Deoxy-D-xylulose → ADP + H+ + 1-deoxy-D-xylulose5-phosphate | cytosol_0 | 2.7.1.- | Glutamicibacter_sp._S15_bc15__testmultiplegenomes.RAST.CDS.737 | -
rxn08089_c0: 1-octadec-7-enoyl-sn-glycerol 3-phosphate O-acyltransferase (n-C18:1) | H+ + Octadecenoyl-ACP + 1-octadec-11-enoyl-sn-glycerol 3-phosphate → ACP + 1,2-dioctadec-11-enoyl-sn-glycerol 3-phosphate | cytosol_0 | 2.3.1.51 | Glutamicibacter_sp._S15_bc15__testmultiplegenomes.RAST.CDS.2783 or Glutamicibacter_sp._S15_bc15__testmultiplegenomes.RAST.CDS.2159 or Glutamicibacter_sp._S15_bc15__testmultiplegenomes.RAST.CDS.1866 | -
rxn08312_c0: CDP-diacylglycerol synthetase (n-C18:1) | CTP + 1,2-dioctadec-11-enoyl-sn-glycerol 3-phosphate → PPi + H+ + CDP-1,2-dioctadec-11-enoylglycerol | cytosol_0 | 2.7.7.41 | Glutamicibacter_sp._S15_bc15__testmultiplegenomes.RAST.CDS.1589 | -
rxn10221_c0: anteisoheptadecanoyl-phosphatidate cytidylyltransferase | CTP + 1,2-dianteisoheptadecanoyl-sn-glycerol 3-phosphate → PPi + H+ + CDP-1,2-dianteisoheptadecanoylglycerol | cytosol_0 | 2.7.7.41 | Glutamicibacter_sp._S15_bc15__testmultiplegenomes.RAST.CDS.1589 | -
rxn05460_c0: 3-Oxooctodecanoyl-ACP:malonyl-[acyl-carrier-protein] C-acyltransferase (decarboxylating) | hexadecanoyl-acp + Malonyl-acyl-carrierprotein- → CO2 + ACP + 3-Oxooctodecanoyl-ACP | cytosol_0 | 2.3.1.0 | Glutamicibacter_sp._S15_bc15__testmultiplegenomes.RAST.CDS.2265 or Glutamicibacter_sp._S15_bc15__testmultiplegenomes.RAST.CDS.2266 | -
rxn05461_c0: 3-Hydroxyoctodecanoyl-ACP:NADP+ oxidoreductase | NADPH + H+ + 3-Oxooctodecanoyl-ACP ⇌ NADP + 3-Hydroxyoctodecanoyl-ACP | cytosol_0 | 1.1.1.0 | Glutamicibacter_sp._S15_bc15__testmultiplegenomes.RAST.CDS.2330 | -
rxn04132_c0: rxn04132 | H2O + 5-Hydroxyisourate → CO2 + H+ + (R)-Allantoin | cytosol_0 | - | unknown gene | -
rxn03990_c0: nitric oxide, NAD(P)H2:oxygen oxidoreductase | NADH + 2 O2 + 2 NO → NAD + H+ + 2 Nitrate | cytosol_0 | 1.14.12.17 | Glutamicibacter_sp._S15_bc15__testmultiplegenomes.RAST.CDS.1031 | -
rxn00223_c0: D glucose aldose ketose isomerase | D-Glucose ⇌ D-Fructose | cytosol_0 | 5.3.1.5 | Glutamicibacter_sp._S15_bc15__testmultiplegenomes.RAST.CDS.738 or Glutamicibacter_sp._S15_bc15__testmultiplegenomes.RAST.CDS.739 | -
rxn00547_c0: ATP:D-fructose 6-phosphotransferase | ATP + D-Fructose → ADP + H+ + D-fructose-6-phosphate | cytosol_0 | 2.7.1.1, 2.7.1.4 | Glutamicibacter_sp._S15_bc15__testmultiplegenomes.RAST.CDS.3639 or Glutamicibacter_sp._S15_bc15__testmultiplegenomes.RAST.CDS.552 or Glutamicibacter_sp._S15_bc15__testmultiplegenomes.RAST.CDS.553 or Glutamicibacter_sp._S15_bc15__testmultiplegenomes.RAST.CDS.3179 | -
rxn08840_c0: Lysophospholipase L2 (2-acylglycerophosphoethanolamine, n-C14:1) | H2O + 2-Acyl-sn-glycero-3-phosphoethanolamine tetradec-7-enoyl → H+ + Glycerophosphoethanolamine + tetradecenoate | cytosol_0 | 3.1.1.5 | Glutamicibacter_sp._S15_bc15__testmultiplegenomes.RAST.CDS.2433 or Glutamicibacter_sp._S15_bc15__testmultiplegenomes.RAST.CDS.804 or Glutamicibacter_sp._S15_bc15__testmultiplegenomes.RAST.CDS.864 | -
rxn03932_c0: ATP:5-dehydro-2-deoxy-D-gluconate 6-phosphotransferase | ATP + DKH → ADP + H+ + DKHP | cytosol_0 | - | Glutamicibacter_sp._S15_bc15__testmultiplegenomes.RAST.CDS.427 or Glutamicibacter_sp._S15_bc15__testmultiplegenomes.RAST.CDS.426 | -
rxn05247_c0: FACOAL140(ISO) | ATP + CoA + fa1 → PPi + AMP + fa1coa | cytosol_0 | 6.2.1.3 | Glutamicibacter_sp._S15_bc15__testmultiplegenomes.RAST.CDS.3105 or Glutamicibacter_sp._S15_bc15__testmultiplegenomes.RAST.CDS.1863 or Glutamicibacter_sp._S15_bc15__testmultiplegenomes.RAST.CDS.343 or Glutamicibacter_sp._S15_bc15__testmultiplegenomes.RAST.CDS.3869 or Glutamicibacter_sp._S15_bc15__testmultiplegenomes.RAST.CDS.3784 or Glutamicibacter_sp._S15_bc15__testmultiplegenomes.RAST.CDS.979 or Glutamicibacter_sp._S15_bc15__testmultiplegenomes.RAST.CDS.1317 or Glutamicibacter_sp._S15_bc15__testmultiplegenomes.RAST.CDS.931 | -
rxn08309_c0: CDP-diacylglycerol synthetase (n-C16:0) | CTP + 1,2-dihexadecanoyl-sn-glycerol 3-phosphate → PPi + H+ + CDP-1,2-dihexadecanoylglycerol | cytosol_0 | 2.7.7.41 | Glutamicibacter_sp._S15_bc15__testmultiplegenomes.RAST.CDS.1589 | -
rxn03991_c0: nitric oxide, NADPH2:oxygen oxidoreductase | NADPH + 2 O2 + 2 NO → NADP + H+ + 2 Nitrate | cytosol_0 | 1.14.12.17 | Glutamicibacter_sp._S15_bc15__testmultiplegenomes.RAST.CDS.1031 | -
rxn03892_c0: PPTT | Isopentenyldiphosphate + pendp → PPi + H+ + all-trans-Hexaprenyl diphosphate | cytosol_0 | 2.5.1.-, 2.5.1.33 | Glutamicibacter_sp._S15_bc15__testmultiplegenomes.RAST.CDS.3302 | -
rxn03891_c0: trans-hexaprenyltranstransferase | Isopentenyldiphosphate + all-trans-Hexaprenyl diphosphate → PPi + H+ + all-trans-Heptaprenyl diphosphate | cytosol_0 | 2.5.1.-, 2.5.1.30 | Glutamicibacter_sp._S15_bc15__testmultiplegenomes.RAST.CDS.3302 | -
rxn12008_c0: rxn12008 | Isopentenyldiphosphate + all-trans-Heptaprenyl diphosphate → PPi + H+ + Farnesylfarnesylgeraniol | cytosol_0 | 2.5.1.- | unknown gene | -
rxn05028_c0: E octaprenyl diphosphate isopentenyl diphosphate octaprenyltranstransferase | Isopentenyldiphosphate + Farnesylfarnesylgeraniol → PPi + H+ + Solanesyl diphosphate | cytosol_0 | 2.5.1.-, 2.5.1.84, 2.5.1.85 | Glutamicibacter_sp._S15_bc15__testmultiplegenomes.RAST.CDS.3302 | -
rxn00743_c0: Glycerone phosphate phosphohydrolase (alkaline optimum) | H2O + Glycerone-phosphate → Phosphate + Glycerone | cytosol_0 | 3.1.3.1, 3.1.3.2 | Glutamicibacter_sp._S15_bc15__testmultiplegenomes.RAST.CDS.2636 or Glutamicibacter_sp._S15_bc15__testmultiplegenomes.RAST.CDS.3884 | -
rxn03236_c0: 4a-hydroxytetrahydrobiopterin hydro-lyase | 4a-Hydroxytetrahydrobiopterin ⇌ H2O + Dihydrobiopterin | cytosol_0 | 4.2.1.96 | Glutamicibacter_sp._S15_bc15__testmultiplegenomes.RAST.CDS.22 | -
rxn05252_c0: FACOAL170(ISO) | ATP + CoA + fa11 → PPi + AMP + fa11coa | cytosol_0 | 6.2.1.3 | Glutamicibacter_sp._S15_bc15__testmultiplegenomes.RAST.CDS.979 or Glutamicibacter_sp._S15_bc15__testmultiplegenomes.RAST.CDS.931 or Glutamicibacter_sp._S15_bc15__testmultiplegenomes.RAST.CDS.1317 or Glutamicibacter_sp._S15_bc15__testmultiplegenomes.RAST.CDS.343 or Glutamicibacter_sp._S15_bc15__testmultiplegenomes.RAST.CDS.3105 or Glutamicibacter_sp._S15_bc15__testmultiplegenomes.RAST.CDS.1863 or Glutamicibacter_sp._S15_bc15__testmultiplegenomes.RAST.CDS.3784 or Glutamicibacter_sp._S15_bc15__testmultiplegenomes.RAST.CDS.3869 | -
rxn05249_c0: FACOAL150(ISO) | ATP + CoA + fa3 → PPi + AMP + fa3coa | cytosol_0 | 6.2.1.3 | Glutamicibacter_sp._S15_bc15__testmultiplegenomes.RAST.CDS.3105 or Glutamicibacter_sp._S15_bc15__testmultiplegenomes.RAST.CDS.1863 or Glutamicibacter_sp._S15_bc15__testmultiplegenomes.RAST.CDS.343 or Glutamicibacter_sp._S15_bc15__testmultiplegenomes.RAST.CDS.3869 or Glutamicibacter_sp._S15_bc15__testmultiplegenomes.RAST.CDS.3784 or Glutamicibacter_sp._S15_bc15__testmultiplegenomes.RAST.CDS.979 or Glutamicibacter_sp._S15_bc15__testmultiplegenomes.RAST.CDS.1317 or Glutamicibacter_sp._S15_bc15__testmultiplegenomes.RAST.CDS.931 | -
rxn10223_c0: isopentadecanoyl-phosphatidate cytidylyltransferase | CTP + 1,2-diisopentadecanoyl-sn-glycerol 3-phosphate → PPi + H+ + CDP-1,2-diisopentadecanoylglycerol | cytosol_0 | 2.7.7.41 | Glutamicibacter_sp._S15_bc15__testmultiplegenomes.RAST.CDS.1589 | -
rxn08819_c0: Lysophospholipase L2 (2-acylglycerophosphotidate, n-C14:1) | H2O + 2-tetradec-7-enoyl-sn-glycerol 3-phosphate → 2 H+ + Glycerol-3-phosphate + tetradecenoate | cytosol_0 | 3.1.1.5 | Glutamicibacter_sp._S15_bc15__testmultiplegenomes.RAST.CDS.2433 or Glutamicibacter_sp._S15_bc15__testmultiplegenomes.RAST.CDS.804 or Glutamicibacter_sp._S15_bc15__testmultiplegenomes.RAST.CDS.864 | -
rxn08898_c0: murein D,D-endopeptidase (murein4px4px4p) (periplasm) | H2O + three disacharide linked murein units (tetrapeptide crosslinked tetrapeptide (A2pm->D-ala) & tetrapeptide corsslinked tetrapeptide (A2pm->D-ala)) (middle of chain) ⇌ three disacharide linked murein units (tetrapeptide crosslinked tetrapeptide (A2pm->D-ala), one uncrosslinked tetrapaptide) (middle of chain) | cytosol_0 | - | Glutamicibacter_sp._S15_bc15__testmultiplegenomes.RAST.CDS.2056 or Glutamicibacter_sp._S15_bc15__testmultiplegenomes.RAST.CDS.3446 or Glutamicibacter_sp._S15_bc15__testmultiplegenomes.RAST.CDS.586 | -
rxn03409_c0: Undecaprenyl-diphospho-N-acetylmuramoyl-(N-acetylglucosamine)- | ATP + NH3 + Undecaprenyl-diphospho-N-acetylmuramoyl--N-acetylglucosamine-L-ala-D-glu-meso-2-6-diaminopimeloyl-D-ala-D-ala → ADP + Phosphate + H+ + Undecaprenyl-diphospho-N-acetylmuramoyl-(N-acetylglucosamine)-L-alanyl-D-glutaminyl-meso-2,6-diaminopimeloyl-D-alanyl-D-alanine | cytosol_0 | 6.3.1.2 | Glutamicibacter_sp._S15_bc15__testmultiplegenomes.RAST.CDS.2932 or Glutamicibacter_sp._S15_bc15__testmultiplegenomes.RAST.CDS.2926 or Glutamicibacter_sp._S15_bc15__testmultiplegenomes.RAST.CDS.2925 | -
rxn04133_c0: rxn04133 | H2O + 5-Hydroxyisourate → CO2 + H+ + Allantoin | cytosol_0 | - | unknown gene | -
rxn01748_c0: Allantoin amidohydrolase | H2O + Allantoin ⇌ Allantoate | cytosol_0 | 3.5.2.5 | Glutamicibacter_sp._S15_bc15__testmultiplegenomes.RAST.CDS.246 | -
rxn00231_c0: Acetamide amidohydrolase | H2O + Acetamide → NH3 + Acetate | cytosol_0 | 3.5.1.4 | Glutamicibacter_sp._S15_bc15__testmultiplegenomes.RAST.CDS.392 | -
rxn08131_c0: 4-amino-2-methyl-5-phosphomethylpyrimidine synthetase | H2O + NAD + AIR ⇌ NADH + 2 Formate + 4 H+ + 4-Amino-5-phosphomethyl-2-methylpyrimidine | cytosol_0 | - | Glutamicibacter_sp._S15_bc15__testmultiplegenomes.RAST.CDS.3284 | -
rxn10220_c0: isoheptadecanoyl-phosphatidate cytidylyltransferase | CTP + 1,2-diisoheptadecanoyl-sn-glycerol 3-phosphate → PPi + H+ + CDP-1,2-diisoheptadecanoylglycerol | cytosol_0 | 2.7.7.41 | Glutamicibacter_sp._S15_bc15__testmultiplegenomes.RAST.CDS.1589 | -
rxn00104_c0: polyphosphate kinase | ATP + PPi + H+ ⇌ ADP + Triphosphate | cytosol_0 | 2.7.4.1 | Glutamicibacter_sp._S15_bc15__testmultiplegenomes.RAST.CDS.3269 | -
rxn10052_c0: adenylate kinase (Inorganic triphosphate) | AMP + Triphosphate ⇌ ADP + PPi | cytosol_0 | - | Glutamicibacter_sp._S15_bc15__testmultiplegenomes.RAST.CDS.3213 | -
rxn09014_c0: Nucleoside triphosphate pyrophosphorylase (dttp) | H2O + TTP → PPi + 2 H+ + dTMP | cytosol_0 | 3.6.1.- | Glutamicibacter_sp._S15_bc15__testmultiplegenomes.RAST.CDS.1274 | -
rxn03194_c0: (S)-2-Aceto-2-hydroxybutanoate pyruvate-lyase (carboxylating) | 2-Oxobutyrate + 2-Hydroxyethyl-ThPP ⇌ TPP + 2-Aceto-2-hydroxybutanoate | cytosol_0 | 2.2.1.6 | Glutamicibacter_sp._S15_bc15__testmultiplegenomes.RAST.CDS.2096 and Glutamicibacter_sp._S15_bc15__testmultiplegenomes.RAST.CDS.2097 | -
rxn08502_e0: enterobactin Fe(III) binding (spontaneous) | Enterobactin + fe3 → Fe-enterochlin | extracellular_0 | - | unknown gene | -
rxn12225_c0: 2-octaprenylphenol hydroxylase | O2 + 2 2-Octaprenylphenol → 2 2-Octaprenyl-6-hydroxyphenol | cytosol_0 | - | unknown gene | -
rxn08299_c0: diacylglycerol kinase (n-C18:0) | 1,2-Diacyl-sn-glycerol dioctadecanoyl + ATP → ADP + 1,2-dioctadecanoyl-sn-glycerol 3-phosphate | cytosol_0 | 2.7.1.107 | unknown gene | -
rxn08311_c0: CDP-diacylglycerol synthetase (n-C18:0) | CTP + 1,2-dioctadecanoyl-sn-glycerol 3-phosphate → PPi + H+ + CDP-1,2-dioctadecanoylglycerol | cytosol_0 | 2.7.7.41 | Glutamicibacter_sp._S15_bc15__testmultiplegenomes.RAST.CDS.1589 | -
rxn05293_c0: 2C methyl D erythritol 2 4 cyclodiphosphate dehydratase | H+ + NADH + 2-C-methyl-D-erythritol2-4-cyclodiphosphate → 1-Hydroxy-2-methyl-2-butenyl 4-diphosphate + NAD + H2O | cytosol_0 | - | unknown gene | -
rxn08708_c0: LPS heptose kinase I (LPS core synthesis) | ATP + heptosyl-heptosyl-kdo2-lipidA → phospho-heptosyl-heptosyl-kdo2-lipidA + 4 H+ + ADP | cytosol_0 | - | unknown gene | -
rxn08712_c0: heptosyltransferase III (LPS core synthesis) | phospho-heptosyl-heptosyl-kdo2-lipidA + ADP-L-glycero-D-manno-heptose → ADP + heptosyl-phospho-heptosyl-heptosyl-kdo2-lipidA | cytosol_0 | - | unknown gene | -
rxn08709_c0: LPS heptose kinase II (LPS core synthesis) | heptosyl-phospho-heptosyl-heptosyl-kdo2-lipidA + ATP → phospho-heptosyl-phospho-heptosyl-heptosyl-kdo2-lipidA + ADP + H+ | cytosol_0 | - | unknown gene | -
rxn08954_c0: 3-deoxy-D-manno-octulosonic acid transferase III (LPS core biosynthesis) | phospho-heptosyl-phospho-heptosyl-heptosyl-kdo2-lipidA + CMP-KDO → CMP + H+ + kdo-phospho-heptosyl-phospho-heptosyl-heptosyl-kdo2-lipidA | cytosol_0 | - | unknown gene | -
rxn09225_c0: rhamnosyltransferase I (LPS core biosynthesis) | dTDP-rhamnose + kdo-phospho-heptosyl-phospho-heptosyl-heptosyl-kdo2-lipidA + 4 H+ → inner core oligosaccharide lipid A + dTDP | cytosol_0 | - | unknown gene | -
rxn08618_c0: glucosyltransferase I (LPS core synthesis) | UDP-glucose + inner core oligosaccharide lipid A → 4 H+ + glucosyl-inner core oligosaccharide lipid A + UDP | cytosol_0 | - | unknown gene | -
rxn08583_c0: galactosyltransferase I (LPS core synthesis) | glucosyl-inner core oligosaccharide lipid A + UDP-glucose → galactosyl-glucosyl-inner core oligosaccharide lipid A + UDP | cytosol_0 | - | unknown gene | -
rxn08619_c0: glucosyltransferase II (LPS core synthesis) | UDP-glucose + galactosyl-glucosyl-inner core oligosaccharide lipid A → glucosyl-galactosyl-glucosyl-inner core oligosaccharide lipid A + UDP | cytosol_0 | - | unknown gene | -
rxn08620_c0: glucosyltransferase III (LPS core synthesis) | UDP-glucose + glucosyl-galactosyl-glucosyl-inner core oligosaccharide lipid A → glucosyl-glucosyl-galactosyl-glucosyl-inner core oligosaccharide lipid A + UDP | cytosol_0 | - | unknown gene | -
rxn08713_c0: heptosyltransferase IV (LPS core synthesis) | glucosyl-glucosyl-galactosyl-glucosyl-inner core oligosaccharide lipid A + ADP-L-glycero-D-manno-heptose → ADP + core oligosaccharide lipid A | cytosol_0 | - | unknown gene | -
rxn00137_c0: Adenosine 3 5 bisphosphate 3 phosphohydrolase | Adenosine 3-5-bisphosphate + H2O → AMP + Phosphate | cytosol_0 | 3.1.3.7 | unknown gene | -
rxn08971_c0: NADH dehydrogenase (menaquinone-8 & 0 protons) | NADH + H+ + Menaquinone 8 → NAD + Menaquinol 8 | cytosol_0 | 1.6.5.3 | Glutamicibacter_sp._S15_bc15__testmultiplegenomes.RAST.CDS.1281 | -
rxn08527_c0: fumarate reductase | Fumarate + Menaquinol 8 ⇌ Succinate + Menaquinone 8 | cytosol_0 | 1.3.99.1 | Glutamicibacter_sp._S15_bc15__testmultiplegenomes.RAST.CDS.1260 and Glutamicibacter_sp._S15_bc15__testmultiplegenomes.RAST.CDS.1259 | -
rxn08528_c0: fumarate reductase | Fumarate + 2-Demethylmenaquinol 8 ⇌ Succinate + 2-Demethylmenaquinone 8 | cytosol_0 | 1.3.99.1 | Glutamicibacter_sp._S15_bc15__testmultiplegenomes.RAST.CDS.1259 and Glutamicibacter_sp._S15_bc15__testmultiplegenomes.RAST.CDS.1260 | -
rxn08976_c0: quinone reductase | NADH + H+ + 2-Demethylmenaquinone 8 → NAD + 2-Demethylmenaquinol 8 | cytosol_0 | 1.6.5.2, 1.6.5.3 | Glutamicibacter_sp._S15_bc15__testmultiplegenomes.RAST.CDS.1281 | -
rxn08657_c0: Glycolate oxidase | Glycolate + 2-Demethylmenaquinone 8 → Glyoxalate + 2-Demethylmenaquinol 8 | cytosol_0 | - | Glutamicibacter_sp._S15_bc15__testmultiplegenomes.RAST.CDS.1068 or Glutamicibacter_sp._S15_bc15__testmultiplegenomes.RAST.CDS.3486 or Glutamicibacter_sp._S15_bc15__testmultiplegenomes.RAST.CDS.3485 | -
rxn08901_c0: Malate dehydrogenase (menaquinone 8 as acceptor) | L-Malate + Menaquinone 8 → Oxaloacetate + Menaquinol 8 | cytosol_0 | 1.1.99.16 | Glutamicibacter_sp._S15_bc15__testmultiplegenomes.RAST.CDS.2078 | -
rxn08793_c0: L-Lactate dehydrogenase (menaquinone) | L-Lactate + Menaquinone 8 → Pyruvate + Menaquinol 8 | cytosol_0 | 1.1.2.3 | Glutamicibacter_sp._S15_bc15__testmultiplegenomes.RAST.CDS.3953 | -
rxn08656_c0: Glycolate oxidase | Glycolate + Menaquinone 8 → Glyoxalate + Menaquinol 8 | cytosol_0 | - | Glutamicibacter_sp._S15_bc15__testmultiplegenomes.RAST.CDS.3485 or Glutamicibacter_sp._S15_bc15__testmultiplegenomes.RAST.CDS.3486 or Glutamicibacter_sp._S15_bc15__testmultiplegenomes.RAST.CDS.1068 | -
rxn08336_c0: dihydroorotic acid (menaquinone-8) | S-Dihydroorotate + Menaquinone 8 → Orotate + Menaquinol 8 | cytosol_0 | 1.3.3.1 | Glutamicibacter_sp._S15_bc15__testmultiplegenomes.RAST.CDS.2432 | -
rxn06672_c0: biotin-carboxyl-carrier-protein:carbon-dioxide ligase (ADP-forming) | ATP + H2CO3 + Holo-[carboxylase] → ADP + Phosphate + H+ + Carboxybiotin-carboxyl-carrier protein | cytosol_0 | 6.3.4.14 | (Glutamicibacter_sp._S15_bc15__testmultiplegenomes.RAST.CDS.1181 or Glutamicibacter_sp._S15_bc15__testmultiplegenomes.RAST.CDS.1362) and (Glutamicibacter_sp._S15_bc15__testmultiplegenomes.RAST.CDS.1181 or Glutamicibacter_sp._S15_bc15__testmultiplegenomes.RAST.CDS.1362) | -
rxn06673_c0: Acetyl-CoA:carbon-dioxide ligase (ADP-forming) | Acetyl-CoA + Carboxybiotin-carboxyl-carrier protein → Malonyl-CoA + Holo-[carboxylase] | cytosol_0 | 6.4.1.2 | (Glutamicibacter_sp._S15_bc15__testmultiplegenomes.RAST.CDS.2018 or Glutamicibacter_sp._S15_bc15__testmultiplegenomes.RAST.CDS.2016 or Glutamicibacter_sp._S15_bc15__testmultiplegenomes.RAST.CDS.1385) and (Glutamicibacter_sp._S15_bc15__testmultiplegenomes.RAST.CDS.2016 or Glutamicibacter_sp._S15_bc15__testmultiplegenomes.RAST.CDS.2018 or Glutamicibacter_sp._S15_bc15__testmultiplegenomes.RAST.CDS.1385) | -